Organism: Daucus carota
Source: MapMan bin assignment (PLAZA 5.0)

Genes assigned to this bin (1):
- DCAR_006056

MapMan bin: Coenzyme metabolism > pyridoxalphosphate biosynthesis > pyridoxal 5'-phosphate synthase complex > glutaminase component
Identifier: 7.7.1.2
Parent bin: Coenzyme metabolism > pyridoxalphosphate biosynthesis > pyridoxal 5'-phosphate synthase complex
